Tetrahydrobiopterin biosynthesis in Amazona collaria

Class: Cofactor biosynthesis. Proteins placed by automatic annotation (unreviewed entries).

Other members. Genes: ENSACOG00000002704.1 (A0A8B9F7J4)
